AGORA2 Propionibacterium acidifaciens F0233: Reactions with no subsystem
Organism: Propionibacterium acidifaciens F0233
1 reaction.

1. bio1
   0.0079397 10-Formyltetrahydrofolate + 0.0079397 2-Demethylmenaquinone 8 + 0.0079397 5-Methyltetrahydrofolate + 0.0079397 acyl carrier protein + 0.0018061 Peptidoglycan polymer (n subunits) + 0.0079397 Adenosylcobalamin + 0.0018061 Anteisoheptadecanoyllipoteichoic acid (n=24), linked, unsubstituted + 0.0018061 Anteisoheptadecanoyllipoteichoic acid (n=24), linked, N-acetyl-D-glucosamine + 0.0018061 Anteisoheptadecanoyllipoteichoic acid (n=24), linked, D-alanine substituted + 0.0018061 Anteisoheptadecanoyllipoteichoic acid (n=24), linked, glucose substituted + 0.26756 L-alanine + 0.0079397 S-Adenosyl-L-methionine + 0.1934 L-arginine + 0.14833 L-asparagine + 0.14833 L-aspartate + 41.2914 ATP + 0.0079397 calcium(2+) + 0.0079397 Chloride + 0.0085871 cardiolipin (tetraoctadecanoyl, n-C18:0) + 0.0085871 cardiolipin (14-methyl-hexadecanoyl, anteiso-C17) + 0.0085871 cardiolipin (15-methyl-hexadecanoyl, iso-C17) + 0.0079397 CoA + 0.0079397 Co2+ + 0.026124 CTP + 0.0079397 Cu2+ + 0.056954 L-cysteine + 0.0079528 dATP + 0.018915 dCTP + 0.018915 dGTP + DNA replication + 0.0079528 dTTP + 0.0079397 FAD + 0.0079397 Fe2+ + 0.0079397 Fe3+ + 0.261 L-glutamine + 0.261 L-glutamate + 0.40933 Glycine + 0.0018061 glycerol teichoic acid (n=45), linked, unsubstituted + 0.0018061 glycerol teichoic acid (n=45), linked, D-ala substituted + 0.0018061 glycerol teichoic acid (n=45), linked, glucose substituted + 0.0079397 Reduced glutathione + 0.042403 GTP + 41.257 H+ + 0.081948 L-histidine + 0.0018061 Isoheptadecanoyllipoteichoic acid (n=24), linked, unsubstituted + 0.0018061 Isoheptadecanoyllipoteichoic acid (n=24), linked, N-acetyl-D-glucosamine + 0.0018061 Isoheptadecanoyllipoteichoic acid (n=24), linked, D-alanine substituted + 0.0018061 Isoheptadecanoyllipoteichoic acid (n=24), linked, glucose substituted + 0.27043 L-isoleucine + 0.0079397 potassium + 0.34746 L-leucine + 0.3237 L-lysine + 0.1135 L-methionine + 0.0079397 magnesium + 0.0079397 Mn2+ + 0.0079397 Menaquinone 8 + 0.0079397 NAD+ + 0.0079397 NADP+ + 0.0085871 phosphatidylethanolamine (dioctadecanoyl, n-C18:0) + 0.0085871 Phosphatidylethanolamine (14-methyl-hexadecanoyl, anteiso-C17) + 0.0085871 Phosphatidylethanolamine (15-methyl-hexadecanoyl, iso-C17) + 0.0085871 Phosphatidylglycerol (dioctadecanoyl, n-C18:0) + 0.0085871 Phosphatidylglycerol (14-methyl-hexadecanoyl, anteiso-C17) + 0.0085871 Phosphatidylglycerol (15-methyl-hexadecanoyl, iso-C17) + 0.17619 L-phenylalanine + 0.0079397 Protoheme + 0.16103 L-proline + Protein biosynthesis + 0.0079397 Putrescine + 0.0079397 Pyridoxal 5-phosphate + 0.0079397 Ubiquinone-8 + 0.0079397 Riboflavin + RNA transcription + 0.21675 L-serine + 0.0079397 Siroheme + 0.0079397 sulfate + 0.0079397 Spermidine + 0.0018061 Stearoyllipoteichoic acid (n=24), linked, unsubstituted + 0.0018061 Stearoyllipoteichoic acid (n=24), linked, N-acetyl-D-glucosamine + 0.0018061 Stearoyllipoteichoic acid (n=24), linked, D-alanine substituted + 0.0018061 Stearoyllipoteichoic acid (n=24), linked, glucose substituted + 0.0018061 minor teichoic acid (acetylgalactosamine glucose phosphate, n=30) + 0.0079397 5,6,7,8-Tetrahydrofolate + 0.0079397 Thiamine diphosphate + 0.18684 L-threonine + 0.054496 L-tryptophan + 0.11104 L-tyrosine + 0.0018061 Undecaprenyl diphosphate + 0.028225 UTP + 0.30772 L-valine + 0.0079397 Zinc → 0.0072242 Peptidoglycan polymer (n-1 subunits) + 41.257 ADP + 0.0079397 apoprotein + Produced biomass + 0.0079397 Cobinamide + 0.0079397 5,6-Dimethylbenzimidazole + 45.354 H2O + 41.2491 phosphate + 0.18488 Diphosphate  (cytoplasm)